Organism: Tolypothrix bouteillei VB521301. Proteins placed by automatic annotation (unreviewed entries).

Member: D-glycero-beta-D-manno-heptose-7-phosphate kinase (EC 2.7.1.167); D-glycero-beta-D-manno-heptose 1-phosphate adenylyltransferase (EC 2.7.7.70). Genes: rfaE2 (DA73_0400007700, A0A0C1N8P2)
  D-glycero-beta-D-manno-heptose 7-phosphate + ATP = D-glycero-beta-D-manno-heptose 1,7-bisphosphate + ADP + H(+) [RHEA:27473]
  D-glycero-beta-D-manno-heptose 1-phosphate + ATP + H(+) = ADP-D-glycero-beta-D-manno-heptose + diphosphate [RHEA:27465]

Pathway: LPS core biosynthesis (bacterial outer membrane biogenesis) in Tolypothrix bouteillei VB521301.
